L-valine biosynthesis in Corynebacterium callunae DSM 20147

Class: Amino-acid biosynthesis. Proteins placed by automatic annotation (unreviewed entries).

Sub-pathway: L-valine from pyruvate
Step 1 of 4: acetolactate synthase (EC 2.2.1.6). Genes: ilvH (H924_05900, M1UKV9), H924_05895 (M1UYK7)
  2 pyruvate + H(+) = (2S)-2-acetolactate + CO2 [RHEA:25249]
Step 2 of 4: ketol-acid reductoisomerase (NADP(+)) (EC 1.1.1.86); ketol-acid reductoisomerase [NAD(P)(+)] (EC 1.1.1.383). Genes: ilvC (H924_05905, M1UEU4)
  (2R)-2,3-dihydroxy-3-methylbutanoate + NADP(+) = (2S)-2-acetolactate + NADPH + H(+) [RHEA:22068]
  (2R,3R)-2,3-dihydroxy-3-methylpentanoate + NADP(+) = (S)-2-ethyl-2-hydroxy-3-oxobutanoate + NADPH + H(+) [RHEA:13493]
Step 3 of 4: dihydroxy-acid dehydratase (EC 4.2.1.9). Genes: ilvD (H924_05880, M1UEU1), ilvD (H924_10710, M1UGW8)
  (2R)-2,3-dihydroxy-3-methylbutanoate = 3-methyl-2-oxobutanoate + H2O [RHEA:24809]
  (2R,3R)-2,3-dihydroxy-3-methylpentanoate = (S)-3-methyl-2-oxopentanoate + H2O [RHEA:27694]
Step 4 of 4: branched-chain-amino-acid transaminase (EC 2.6.1.42). Genes: H924_09285 (M1UGA2)
  L-leucine + 2-oxoglutarate = 4-methyl-2-oxopentanoate + L-glutamate [RHEA:18321]
  L-valine + 2-oxoglutarate = 3-methyl-2-oxobutanoate + L-glutamate [RHEA:24813]
  L-isoleucine + 2-oxoglutarate = (S)-3-methyl-2-oxopentanoate + L-glutamate [RHEA:24801]
